# Carotenoid biosynthesis - Bartonella elizabethae
KEGG pathway bez00906
Organism: Bartonella elizabethae (Prokaryotes > Bacteria > Alphaproteobacteria > Bartonella)
The steps and any description are KEGG's general ones. This genome's genes are matched to them by orthology.
Class: Metabolism > Metabolism of terpenoids and polyketides

[Reactions]
  Geranylgeranyl diphosphate => Prephytoene diphosphate. 2 Geranylgeranyl diphosphate <=> Diphosphate + Prephytoene diphosphate (R02065, EC 2.5.1.32). Catalysed by 15-cis-phytoene synthase: NCTC12898_00500.
  Prephytoene diphosphate => 15-cis-Phytoene. Prephytoene diphosphate <=> Diphosphate + 15-cis-Phytoene (R04218, EC 2.5.1.32). Catalysed by 15-cis-phytoene synthase: NCTC12898_00500.
  Prephytoene diphosphate => 15-cis-Phytoene. Prephytoene diphosphate <=> all-trans-Phytoene + Diphosphate (R07270, EC 2.5.1.32). Catalysed by 15-cis-phytoene synthase: NCTC12898_00500.
